# Zfp637
Organism: Rattus norvegicus (translated from human by orthology)
Identifier: A0A8I6A6H3

Regulation collected from pathway and interaction resources:
1. Signalling regulators without a cited paper, each activates Zfp637: A0A0G2KAB1, Clk2 [Wang]
2. A0A0G2JSI8 regulates transcription of Zfp637 [HTRIdb; PMID 20610535]